MapMan bin: Cell cycle organisation > mitosis and meiosis > chromosome segregation > kinetochore proteins > kinetochore assembly protein (CENP-C)
Species: Secale cereale
Database: MapMan bin assignment (PLAZA 5.0)
Identifier: 13.3.2.3.1
Parent bin: Cell cycle organisation > mitosis and meiosis > chromosome segregation > kinetochore proteins

Genes assigned to this bin (1):
- GWHGASIY015186
